Methionine Metabolism in Devosia psychrophila Cr7 05
Subsystem of EMBL GEMs Devosia psychrophila Cr7 05, a genome-scale metabolic model of Devosia psychrophila Cr7 05. It holds 14 reactions and 11 genes.
The model file names no subsystems; reactions are grouped by the subsystem or pathway that their identifiers have in BiGG, VMH, KEGG or MetaCyc, so a group may be only a fragment of its pathway.

reaction | equation | compartment | EC | gene rule | PMID
AHCi: Adenosylhomocysteinase | S-Adenosyl-L-homocysteine + H2O ⇌ Adenosine + L-Homocysteine | cytosol | 3.3.1.1 | WP_046172223.1 | -
METS: Methionine synthase | 5-Methyltetrahydrofolate + L-Homocysteine → H+ + L-Methionine + 5,6,7,8-Tetrahydrofolate | cytosol | 2.1.1.13 | WP_046169192.1 | -
METAT: Methionine adenosyltransferase | ATP + H2O + L-Methionine → S-Adenosyl-L-methionine + Phosphate + Diphosphate | cytosol | 2.5.1.6 | WP_046172615.1 | -
METOX1s: Methionine oxidation (spontaneous) | Hydrogen peroxide + L-Methionine → H2O + L-Methionine Sulfoxide | cytosol | - | none (spontaneous) | -
METSOXR1: L-methionine-S-oxide reductase | L-Methionine Sulfoxide + Reduced thioredoxin → H2O + L-Methionine + Oxidized thioredoxin | cytosol | 1.8.4.14 | WP_046170126.1 or (WP_046172187.1 and WP_046172543.1) | -
METOX2s: Methionine oxidation 2 (spontaneous) | Hydrogen peroxide + L-Methionine → H2O + L-methionine-R-sulfoxide | cytosol | - | none (spontaneous) | -
METSOXR2: L-methionine-R-sulfoxide reductase | L-methionine-R-sulfoxide + Reduced thioredoxin → H2O + L-Methionine + Oxidized thioredoxin | cytosol | 1.8.4.14 | WP_046170126.1 or WP_046173046.1 or (WP_046169741.1 and WP_046172543.1) | -
METS_1: METS | 5-Methyltetrahydrofolate + L-Homocysteine → L-Methionine + 5,6,7,8-Tetrahydrofolate | cytosol | 2.1.1.13 | WP_046169192.1 | -
AHCYSNS: S-adenosylhomocysteine nucleosidase | S-Adenosyl-L-homocysteine + H2O → Adenine + S-Ribosyl-L-homocysteine | cytosol | 3.2.2.9 | WP_046169156.1 | -
HSERTA: Homoserine O trans acetylase | Acetyl-CoA + L-Homoserine ⇌ CoA + O Acetyl L homoserine | cytosol | 2.3.1.31 | WP_046171144.1 | -
AHSERL2: O acetylhomoserine  thiol  lyase | Hydrogen sulfide + O Acetyl L homoserine → Acetate + H+ + L-Homocysteine | cytosol | 2.5.1.49 | - | -
HSST: Homoserine O-succinyltransferase | L-Homoserine + Succinyl-CoA → CoA + O-Succinyl-L-homoserine | cytosol | 2.3.1.46 | WP_046171144.1 | -
SHSL1: O-succinylhomoserine lyase (L-cysteine) | L-Cysteine + O-Succinyl-L-homoserine → L-Cystathionine + H+ + Succinate | cytosol | 2.5.1.48 | - | -
CYSTL: Cystathionine b-lyase | L-Cystathionine + H2O → L-Homocysteine + Ammonium + Pyruvate | cytosol | 4.4.1.8 | WP_046171989.1 | -

Genes: WP_046172223.1, WP_046169156.1, WP_046171989.1, WP_046171144.1, WP_046172615.1, WP_046169192.1, WP_046170126.1, WP_046172187.1, WP_046172543.1, WP_046173046.1, WP_046169741.1